Organism: Xenopus tropicalis

Inferred computationally, by protein orthology, from the curated human pathway; names of forms and residue numbers follow that pathway's proteins.

Steps in order:

Step 1. SHC1 phosphorylation by phosphorylated EGFR
Reaction: EGF-like ligands:p-6Y EGFR:SHC1 [plasma membrane] + 2 ATP [cytosol] -> 2 ADP [cytosol] + EGF-like ligands:p-6Y-EGFR:p-Y349,350-SHC1 [plasma membrane]
Enzyme or catalyst: EGF-like ligands:p-6Y EGFR:SHC1 [plasma membrane], transmembrane receptor protein tyrosine kinase activity (active unit: EGFR) (EC 2.7.10.1)
Where:
  EGF-like ligands:p-6Y EGFR:SHC1 = complex of EGF-like ligands:p-6Y EGFR dimer, Ghost homologue of SHC1
  EGF-like ligands:p-6Y EGFR dimer = complex of 2 EGF-like ligands, 2 p-6Y-EGFR (egfr)
  EGF-like ligands = any of EGF, TGFA(40-89), AREG, BTC(32-111), HBEGF(63-148)
  p-6Y-EGFR (egfr): with O4'-phospho-L-tyrosine at 1016, O4'-phospho-L-tyrosine at 1069, O4'-phospho-L-tyrosine at 1092, O4'-phospho-L-tyrosine at 1110, O4'-phospho-L-tyrosine at 1172, O4'-phospho-L-tyrosine at 1197
  EGF-like ligands:p-6Y-EGFR:p-Y349,350-SHC1 = complex of EGF-like ligands:p-6Y EGFR dimer, Ghost homologue of p-Y349,Y350-SHC1
PMID: 7535773, 8036006
Next: step 2

Step 2. GRB2:SOS1 binds to phosphorylated SHC1 in complex with EGFR
Reaction: GRB2-1:SOS1 [cytosol] + EGF-like ligands:p-6Y-EGFR:p-Y349,350-SHC1 [plasma membrane] -> EGF-like ligands:p-6Y-EGFR:p-Y349,350-SHC1:GRB2:SOS1 [plasma membrane]
Where:
  GRB2-1:SOS1 = complex of SOS1, GRB2-1
  EGF-like ligands:p-6Y-EGFR:p-Y349,350-SHC1:GRB2:SOS1 = complex of GRB2-1:SOS1, EGF-like ligands:p-6Y-EGFR:p-Y349,350-SHC1
PMID: 8493579
Follows, from another pathway: GRB2-1 binds SOS1
Next: step 3
Leads on, in another pathway, to: RAS GEFs promote RAS nucleotide exchange

Step 3. SOS1-mediated nucleotide exchange of RAS (EGF:EGFR:SHC1:GRB2:SOS1)
Reaction: GTP [cytosol] + p21 RAS:GDP [plasma membrane] -> GDP [cytosol] + p21 RAS:GTP [plasma membrane]
Enzyme or catalyst: EGF-like ligands:p-6Y-EGFR:p-Y349,350-SHC1:GRB2:SOS1 [plasma membrane], guanyl-nucleotide exchange factor activity (active unit: SOS1)
Where:
  p21 RAS:GDP = complex of GDP, Ghost homologue of mature p21 RAS
  p21 RAS:GTP = complex of GTP, Ghost homologue of mature p21 RAS
PMID: 8493579

Participating genes (8): areg, btc, egf, egfr, grb2, hbegf, sos1, tgfa

Pathway: SHC1 events in EGFR signaling
Reactome R-XTR-180336

Parent pathway: Signaling by EGFR

PMID: 11498013, 8755247